MapMan bin: Carbohydrate metabolism > nucleotide sugar biosynthesis > UDP-D-glucose 4-epimerase
Species: Amborella trichopoda
Database: MapMan bin assignment (PLAZA 5.0)
Identifier: 3.13.8
Parent bin: Carbohydrate metabolism > nucleotide sugar biosynthesis

Genes assigned to this bin (3):
- ATR0598G090
- ATR0598G224
- ATR0757G007
